mTOR signaling pathway - Podarcis muralis (common wall lizard)
KEGG pathway pmua04150
Organism: Podarcis muralis (common wall lizard) (Eukaryotes > Animals > Reptiles > Squamata)
The steps and any description are KEGG's general ones. This genome's genes are matched to them by orthology.
Class: Environmental Information Processing > Signal transduction

Interactions and regulation (reference wiring, genes placed by orthology):
L-Leucine inhibits SESN2.
SESN2 inhibits MIOS group (MIOS, SEH1L, WDR24, WDR59, SEC13).
MIOS group inhibits DEPDC5/NPRL2/NPRL3.
DEPDC5/NPRL2/NPRL3 inhibits 114589047 [RRAGA_B].
114589047 [RRAGA_B] binds RRAGD/RRAGC.
L-Arginine inhibits CASTOR1.
CASTOR1 inhibits MIOS group.
CASTOR1 binds CASTOR2.
SLC7A5 binds SLC3A2/114603412 [SLC3A2].
AMP activates PRKAA2/PRKAA1.
PRKAA2/PRKAA1 activates the complex of TSC1/TSC2 + TBC1D7 by phosphorylation.
PRKAA2/PRKAA1 inhibits MTOR by phosphorylation.
The complex of TSC1/TSC2 + TBC1D7 inhibits RHEB/114589734 [RHEB].
RHEB/114589734 [RHEB] activates MTOR.
MTOR binds MLST8, TELO2, RPTOR and TTI1.
MTOR activates CLIP1, GRB10, LPIN1/LPIN3/LPIN2 and RPS6KB1/RPS6KB2 by phosphorylation.
MTOR inhibits ULK1/ULK2 and EIF4EBP1 by phosphorylation.
TELO2 binds TTI1.
EIF4EBP1 inhibits EIF4E1B/EIF4E2/EIF4E.
RPS6KB1/RPS6KB2 activates EIF4B and RPS6 by phosphorylation.
The complex of STK11 + STRADA/STRADB + CAB39 activates PRKAA2/PRKAA1 by phosphorylation.
SLC38A9 activates LAMTOR1 group (LAMTOR1, LAMTOR2, LAMTOR3, LAMTOR4, LAMTOR5).
LAMTOR1 group activates the complex of 114589047 [RRAGA_B] + RRAGD/RRAGC.
The complex of 114589047 [RRAGA_B] + RRAGD/RRAGC activates MTOR.
ATP6V1A group (ATP6V1A, ATP6V1B2, ATP6V1B1, ATP6V1C2, ATP6V1C1, ATP6V1E1, ATP6V1F, ATP6V1G1, ATP6V1G2, ATP6V1G3, ATP6V1H, 114586258 [ATPeV1A]) activates LAMTOR1 group.
FNIP1/FNIP2 binds FLCN.
The complex of FLCN + FNIP1/FNIP2 activates the complex of 114589047 [RRAGA_B] + RRAGD/RRAGC.
RNF152 inhibits 114589047 [RRAGA_B] by ubiquitination.
WNT1 group (WNT1, WNT2B, WNT3, WNT3A, WNT4, WNT5A, WNT5B, WNT6, WNT7A, WNT7B, WNT8A, WNT8B, WNT9B, WNT9A, WNT10B, WNT10A, WNT11, WNT16, 114588116 [WNT4], 114589509 [WNT11]) activates the complex of FZD7 group (FZD7, FZD1, FZD2, FZD3, FZD4, FZD5, FZD8, FZD6, FZD9, FZD10) + LRP6/LRP5.
The complex of FZD7 group + LRP6/LRP5 activates DVL2/DVL3/DVL1.
DVL2/DVL3/DVL1 inhibits GSK3B.
GSK3B activates the complex of TSC1/TSC2 + TBC1D7 by phosphorylation.
114592791 [TNF] activates 114587799 [TNFRSF1A]/114588143 [TNFRSF1A].
114587799 [TNFRSF1A]/114588143 [TNFRSF1A] activates IKBKB.
IKBKB inhibits the complex of TSC1/TSC2 + TBC1D7 by phosphorylation.
FZD7 group binds LRP6/LRP5.
DDIT4 activates the complex of TSC1/TSC2 + TBC1D7.
DEPTOR/114599746 [DEPTOR] inhibits MTOR.
PTEN inhibits Phosphatidylinositol-3,4,5-trisphosphate by phosphorylation.
Phosphatidylinositol-3,4,5-trisphosphate activates PDPK1.
PDPK1 activates AKT3/AKT2/AKT1 by phosphorylation.
AKT3/AKT2/AKT1 activates CHUK.
AKT3/AKT2/AKT1 inhibits AKT1S1 and the complex of TSC1/TSC2 + TBC1D7 by phosphorylation.
AKT1S1 inhibits RPTOR and MTOR.
CHUK activates MTOR by phosphorylation.
MTOR binds RICTOR.
MTOR activates RHOA/114587551 [RHOA], PRKCA/PRKCB/PRKCG and SGK1 by phosphorylation.
RICTOR binds MAPKAP1 and PRR5L/PRR5.
IGF1/INS activates IGF1R/INSR.
IGF1R/INSR activates GRB2 and IRS1/114582338 [IRS1].
GRB2 activates SOS2/SOS1.
SOS2/SOS1 activates HRAS group (HRAS, KRAS, NRAS, 114608097 [KRAS]).
HRAS group activates BRAF/RAF1.
BRAF/RAF1 activates MAP2K1/MAP2K2 by phosphorylation.
MAP2K1/MAP2K2 activates MAPK3/MAPK1 by phosphorylation.
MAPK3/MAPK1 activates RPS6KA6 group (RPS6KA6, RPS6KA2, RPS6KA3, RPS6KA1) by phosphorylation.
MAPK3/MAPK1 inhibits the complex of TSC1/TSC2 + TBC1D7 by phosphorylation.
RPS6KA6 group inhibits the complex of TSC1/TSC2 + TBC1D7 by phosphorylation.
IRS1/114582338 [IRS1] activates PIK3CB group (PIK3CB, PIK3CA, PIK3CD, PIK3R2, PIK3R3, PIK3R1, 114581855 [PIK3CA_B_D]) by phosphorylation.
PIK3CB group activates Phosphatidylinositol-3,4,5-trisphosphate.
PIK3CB group activates MTOR by phosphorylation.
GRB10 inhibits IGF1R/INSR.
RPS6KB1/RPS6KB2 inhibits IRS1/114582338 [IRS1] by phosphorylation.

Genes:
WNT2B (114599371): protein Wnt-2b [K00182]
WNT3 (114582049): proto-oncogene Wnt-3 [K00312]
WNT3A (114607244): protein Wnt-3a [K00312]
114588116: protein Wnt-4-like [K00408]
WNT4 (114602590): protein Wnt-4 [K00408]
WNT5A (114591691): protein Wnt-5a isoform X1 [K00444]
WNT5B (114604941): protein Wnt-5b isoform X1 [K00444]
WNT6 (114603052): protein Wnt-6 isoform X1 [K00445]
WNT7A (114591664): protein Wnt-7a isoform X1 [K00572]
WNT7B (114596772): protein Wnt-7b [K00572]
WNT8A (114591307): protein Wnt-8a [K00714]
WNT8B (114597000): protein Wnt-8b [K00714]
114581855: phosphatidylinositol 4,5-bisphosphate 3-kinase catalytic subunit alpha isoform-like isoform X1 [K00922; EC 2.7.1.153]
PIK3CB (114597773): phosphatidylinositol 4,5-bisphosphate 3-kinase catalytic subunit beta isoform isoform X1 [K00922; EC 2.7.1.153]
PIK3CA (114598008): phosphatidylinositol 4,5-bisphosphate 3-kinase catalytic subunit alpha isoform isoform X1 [K00922; EC 2.7.1.153]
PIK3CD (114602471): phosphatidylinositol 4,5-bisphosphate 3-kinase catalytic subunit delta isoform [K00922; EC 2.7.1.153]
WNT9B (114582220): protein Wnt-9b [K01064]
WNT9A (114607483): protein Wnt-9a [K01064]
PTEN (114597278): phosphatidylinositol 3,4,5-trisphosphate 3-phosphatase and dual-specificity protein phosphatase PTEN [K01110; EC 3.1.3.16, 3.1.3.48, 3.1.3.67]
WNT10B (114592957): LOW QUALITY PROTEIN: protein Wnt-10b [K01357]
WNT10A (114603070): protein Wnt-10a [K01357]
114589509: protein Wnt-11b-like [K01384]
WNT11 (114595555): protein Wnt-11 isoform X1 [K01384]
WNT16 (114605736): protein Wnt-16 isoform X1 [K01558]
ATP6V1H (114600614): V-type H+-transporting ATPase subunit H [K02144]
114586258: V-type proton ATPase catalytic subunit A-like isoform X1 [K02145; EC 7.1.2.2]
ATP6V1A (114588141): V-type proton ATPase catalytic subunit A [K02145; EC 7.1.2.2]
ATP6V1B2 (114585239): V-type H+-transporting ATPase subunit B [K02147]
ATP6V1B1 (114604406): V-type H+-transporting ATPase subunit B [K02147]
ATP6V1C2 (114593796): V-type H+-transporting ATPase subunit C [K02148]
ATP6V1C1 (114600346): V-type H+-transporting ATPase subunit C [K02148]
ATP6V1E1 (114605954): V-type H+-transporting ATPase subunit E [K02150]
ATP6V1F (114605456): V-type H+-transporting ATPase subunit F [K02151]
ATP6V1G1 (114589077): V-type H+-transporting ATPase subunit G [K02152]
ATP6V1G2 (114592066): V-type H+-transporting ATPase subunit G [K02152]
ATP6V1G3 (114598658): V-type H+-transporting ATPase subunit G [K02152]
FZD2 (114583655): frizzled-2 [K02235]
FZD3 (114594942): frizzled-3 isoform X1 [K02329]
DVL2 (114582148): segment polarity protein dishevelled homolog DVL-2 [K02353]
DVL3 (114598091): segment polarity protein dishevelled homolog DVL-3 isoform X1 [K02353]
DVL1 (114602519): segment polarity protein dishevelled homolog DVL-1 isoform X1 [K02353]
FZD4 (114595607): frizzled-4 [K02354]
FZD5 (114581891): frizzled-5 [K02375]
FZD8 (114607471): frizzled-8 [K02375]
FZD6 (114600342): frizzled-6 [K02376]
FZD7 (114581458): frizzled-7 [K02432]
FZD1 (114607422): frizzled-1 [K02432]
PIK3R2 (114588236): phosphatidylinositol 3-kinase regulatory subunit beta isoform X1 [K02649]
PIK3R3 (114599062): LOW QUALITY PROTEIN: phosphatidylinositol 3-kinase regulatory subunit gamma-like [K02649]
PIK3R1 (114606162): phosphatidylinositol 3-kinase regulatory subunit alpha isoform X1 [K02649]
PRKCA (114588142): protein kinase C alpha type isoform X1 [K02677; EC 2.7.11.13]
HRAS (114599845): GTPase HRas isoform X1 [K02833]
FZD9 (114585578): frizzled-9 [K02842]
FZD10 (114586540): frizzled-10 [K02842]
RPS6 (114588032): small subunit ribosomal protein S6e [K02991]
LRP6 (114596846): low-density lipoprotein receptor-related protein 6 isoform X1 [K03068]
LRP5 (114599978): low-density lipoprotein receptor-related protein 5 [K03068]
GSK3B (114587589): glycogen synthase kinase-3 beta isoform X1 [K03083; EC 2.7.11.26]
SOS2 (114591118): LOW QUALITY PROTEIN: son of sevenless homolog 2 [K03099]
SOS1 (114594815): son of sevenless homolog 1 [K03099]
114592791: tumor necrosis factor-like [K03156]
114587799: tumor necrosis factor receptor superfamily member 1A-like [K03158]
114588143: tumor necrosis factor receptor superfamily member 1A-like [K03158]
WNT1 (114592956): proto-oncogene Wnt-1 [K03209]
EIF4B (114592912): eukaryotic translation initiation factor 4B [K03258]
EIF4E1B (114591430): eukaryotic translation initiation factor 4E type 1B [K03259]
EIF4E2 (114598100): eukaryotic translation initiation factor 4E type 2 isoform X1 [K03259]
EIF4E (114603921): eukaryotic translation initiation factor 4E isoform X1 [K03259]
GRB2 (114590607): growth factor receptor-bound protein 2 isoform X1 [K04364]
BRAF (114604938): serine/threonine-protein kinase B-raf isoform X1 [K04365; EC 2.7.11.1]
RAF1 (114591641): RAF proto-oncogene serine/threonine-protein kinase isoform X1 [K04366; EC 2.7.11.1]
MAP2K1 (114584876): dual specificity mitogen-activated protein kinase kinase 1 [K04368; EC 2.7.12.2]
MAP2K2 (114588247): dual specificity mitogen-activated protein kinase kinase 2 [K04369; EC 2.7.12.2]
LAMTOR3 (114603905): ragulator complex protein LAMTOR3 [K04370]
MAPK3 (114582021): mitogen-activated protein kinase 3 [K04371; EC 2.7.11.24]
MAPK1 (114586322): mitogen-activated protein kinase 1 [K04371; EC 2.7.11.24]
RPS6KA6 (114589532): ribosomal protein S6 kinase alpha-6 isoform X1 [K04373; EC 2.7.11.1]
RPS6KA2 (114594329): LOW QUALITY PROTEIN: ribosomal protein S6 kinase alpha-2 [K04373; EC 2.7.11.1]
RPS6KA3 (114596232): ribosomal protein S6 kinase alpha-3 isoform X1 [K04373; EC 2.7.11.1]
RPS6KA1 (114601524): ribosomal protein S6 kinase alpha-1 isoform X1 [K04373; EC 2.7.11.1]
AKT3 (114594443): RAC-gamma serine/threonine-protein kinase isoform X1 [K04456; EC 2.7.11.1]
AKT2 (114603190): RAC-beta serine/threonine-protein kinase [K04456; EC 2.7.11.1]
AKT1 (114605978): RAC-alpha serine/threonine-protein kinase [K04456; EC 2.7.11.1]
CHUK (114596983): inhibitor of nuclear factor kappa-B kinase subunit alpha [K04467; EC 2.7.11.10]
114587551: transforming protein RhoA-like isoform X1 [K04513]
RHOA (114591506): transforming protein RhoA [K04513]
INS (114585088): insulin [K04526]
INSR (114588308): insulin receptor [K04527; EC 2.7.10.1]
RPS6KB1 (114585225): ribosomal protein S6 kinase beta-1 [K04688; EC 2.7.11.1]
RPS6KB2 (114602120): ribosomal protein S6 kinase beta-2 isoform X1 [K04688; EC 2.7.11.1]
IGF1R (114584984): insulin-like growth factor 1 receptor [K05087; EC 2.7.10.1]
IGF1 (114605733): insulin-like growth factor I [K05459]
PDPK1 (114584125): 3-phosphoinositide-dependent protein kinase 1 isoform X1 [K06276; EC 2.7.11.1]
SLC3A2 (114586822): 4F2 cell-surface antigen heavy chain isoform X1 [K06519]
114603412: 4F2 cell-surface antigen heavy chain-like [K06519]
PRKAA2 (114598943): 5'-AMP-activated protein kinase catalytic subunit alpha-2 isoform X1 [K07198; EC 2.7.11.31]
PRKAA1 (114606204): 5'-AMP-activated protein kinase catalytic subunit alpha-1 [K07198; EC 2.7.11.31]
MTOR (114602439): serine/threonine-protein kinase mTOR isoform X1 [K07203; EC 2.7.11.1]
RPTOR (114588922): regulatory-associated protein of mTOR isoform X1 [K07204]
EIF4EBP1 (114585885): eukaryotic translation initiation factor 4E-binding protein 1 [K07205]
TSC1 (114589564): tuberous sclerosis 1 [K07206]
TSC2 (114584836): tuberous sclerosis 2 [K07207]
114589734: Ras homolog enriched in brain [K07208]
RHEB (114607191): Ras homolog enriched in brain [K07208]
IKBKB (114602842): inhibitor of nuclear factor kappa-B kinase subunit beta isoform X1 [K07209; EC 2.7.11.10]
STK11 (114588439): LOW QUALITY PROTEIN: serine/threonine-protein kinase STK11 [K07298; EC 2.7.11.1]
KRAS (114605215): GTPase KRas isoform X1 [K07827]
114608097: GTPase HRas-like [K07827]
NRAS (114599398): GTPase NRas [K07828]
MLST8 (114584799): target of rapamycin complex subunit LST8 [K08266]
RICTOR (114606101): rapamycin-insensitive companion of mTOR isoform X1 [K08267]
ULK2 (114585990): serine/threonine-protein kinase ULK2 isoform X1 [K08269; EC 2.7.11.1]
DDIT4 (114597250): DNA-damage-inducible transcript 4 [K08270]
STRADA (114581412): STE20-related kinase adapter protein alpha isoform X1 [K08271]
CAB39 (114597769): calcium binding protein 39 [K08272]
FLCN (114584708): folliculin [K09594]
CLIP1 (114586730): CAP-Gly domain-containing linker protein 1 isoform X1 [K10421]
TELO2 (114584428): telomere length regulation protein TEL2 homolog isoform X1 [K11137]
SGK1 (114594162): serine/threonine-protein kinase Sgk1 isoform X1 [K13302; EC 2.7.11.1]
SLC7A5 (114602114): solute carrier family 7 (L-type amino acid transporter), member 5 [K13780]
SEC13 (114591789): protein SEC13 homolog [K14004]
SEH1L (114600767): nucleoporin SEH1 isoform X1 [K14299]
SLC38A9 (114606347): solute carrier family 38 (sodium-coupled neutral amino acid transporter), member 9 [K14995]
RNF152 (114600986): E3 ubiquitin-protein ligase RNF152 [K15705; EC 2.3.2.27]
LPIN1 (114593807): phosphatidate phosphatase LPIN1 isoform X1 [K15728; EC 3.1.3.4]
LPIN3 (114599556): phosphatidate phosphatase LPIN3 isoform X1 [K15728; EC 3.1.3.4]
LPIN2 (114600712): phosphatidate phosphatase LPIN2 [K15728; EC 3.1.3.4]
114582338: insulin receptor substrate 1 [K16172]
IRS1 (114597807): insulin receptor substrate 1 [K16172]
AKT1S1 (114608013): proline-rich AKT1 substrate 1 isoform X1 [K16184]
114589047: Ras-related GTP-binding protein A/B [K16185]
RRAGD (114593953): Ras-related GTP-binding protein C/D [K16186]
RRAGC (114601761): Ras-related GTP-binding protein C/D [K16186]
LAMTOR5 (114599157): ragulator complex protein LAMTOR5 [K16344]
STRADB (114607642): STE20-related kinase adapter protein beta isoform X1 [K17532]
PRKCB (114583925): protein kinase C beta type isoform X1 [K19662; EC 2.7.11.13]
PRKCG (114581744): protein kinase C gamma type [K19663; EC 2.7.11.13]
GRB10 (114582210): growth factor receptor-bound protein 10 isoform X1 [K20064]
SESN2 (114601503): sestrin 2 [K20394]
TBC1D7 (114600897): TBC1 domain family member 7 [K20396]
LAMTOR1 (114595497): ragulator complex protein LAMTOR1 [K20397]
LAMTOR2 (114586271): ragulator complex protein LAMTOR2 [K20398]
LAMTOR4 (114607332): ragulator complex protein LAMTOR4-like [K20399]
FNIP1 (114591263): folliculin-interacting protein 1 [K20400]
FNIP2 (114603805): folliculin-interacting protein 2 [K20401]
114599746: DEP domain-containing mTOR-interacting protein-like [K20402]
DEPTOR (114600288): LOW QUALITY PROTEIN: DEP domain-containing mTOR-interacting protein-like [K20402]
TTI1 (114599861): TELO2-interacting protein 1 homolog isoform X1 [K20403]
DEPDC5 (114586503): GATOR complex protein DEPDC5 isoform X1 [K20404]
NPRL2 (114591540): GATOR complex protein NPRL2 isoform X1 [K20405]
NPRL3 (114584144): GATOR complex protein NPRL3 isoform X1 [K20406]
MIOS (114607841): GATOR complex protein MIOS [K20407]
WDR24 (114584008): GATOR complex protein WDR24 [K20408]
WDR59 (114601803): GATOR complex protein WDR59 isoform X1 [K20409]
MAPKAP1 (114589578): target of rapamycin complex 2 subunit MAPKAP1 isoform X1 [K20410]
PRR5L (114596340): proline-rich protein 5-like isoform X1 [K20411]
PRR5 (114596872): proline-rich protein 5 isoform X1 [K20411]
ULK1 (114586111): serine/threonine-protein kinase ULK1 isoform X1 [K21357; EC 2.7.11.1]
CASTOR1 (114586439): cytosolic arginine sensor for mTORC1 subunit 1 [K23080]
CASTOR2 (114585318): cytosolic arginine sensor for mTORC1 subunit 2 [K23081]
